Hydrogen sulfide biosynthesis in Adhaeretor mobilis

Class: Sulfur metabolism. Proteins placed by automatic annotation (unreviewed entries).

Sub-pathway: sulfite from sulfate
Step 1 of 3: sulfate adenylyltransferase (EC 2.7.7.4). Genes: cysD (HG15A2_05300, A0A517MQW6)
  sulfate + ATP + H(+) = adenosine 5'-phosphosulfate + diphosphate [RHEA:18133]
Step 1 of 3: sulfate adenylyltransferase (EC 2.7.7.4); adenylyl-sulfate kinase (EC 2.7.1.25). Genes: cysNC (HG15A2_05310, A0A517MQW0)
  sulfate + ATP + H(+) = adenosine 5'-phosphosulfate + diphosphate [RHEA:18133]
  adenosine 5'-phosphosulfate + ATP = 3'-phosphoadenylyl sulfate + ADP + H(+) [RHEA:24152]
Step 2 of 3: adenylyl-sulfate kinase (EC 2.7.1.25). Genes: cysC (HG15A2_41070, A0A517N0V8)
  adenosine 5'-phosphosulfate + ATP = 3'-phosphoadenylyl sulfate + ADP + H(+) [RHEA:24152]
